A KEGG organism pathway
Organism: Glutamicibacter mishrai (Prokaryotes > Bacteria > Actinomycetota > Glutamicibacter)
Derived from the reference map by orthology, which does not show that the pathway is active here.
Only part of this genome's gene assignments is listed here.

Reaction sequence 1:
Step 1: 5-Phospho-alpha-D-ribose 1-diphosphate <=> 1-(5-Phospho-D-ribosyl)-ATP. 1-(5-Phospho-D-ribosyl)-ATP + Diphosphate <=> ATP + 5-Phospho-alpha-D-ribose 1-diphosphate (R01071, EC 2.4.2.17). Catalysed by ATP phosphoribosyltransferase: hisG (NMP99_10080).
Step 2: 1-(5-Phospho-D-ribosyl)-ATP => Phosphoribosyl-AMP. 1-(5-Phospho-D-ribosyl)-ATP + H2O <=> Phosphoribosyl-AMP + Diphosphate (R04035, EC 3.6.1.31). Catalysed by phosphoribosyl-ATP pyrophosphohydrolase: NMP99_10085.
Step 3: Phosphoribosyl-AMP => 5-(5-Phospho-D-ribosylaminoformimino)-1-(5-phosphoribosyl)-imidazole-4-carboxamide. Phosphoribosyl-AMP + H2O <=> 5-(5-Phospho-D-ribosylaminoformimino)-1-(5-phosphoribosyl)-imidazole-4-carboxamide (R04037, EC 3.5.4.19). Catalysed by phosphoribosyl-AMP cyclohydrolase: hisI (NMP99_10055).
Step 4: 5-(5-Phospho-D-ribosylaminoformimino)-1-(5-phosphoribosyl)-imidazole-4-carboxamide <=> N-(5'-Phospho-D-1'-ribulosylformimino)-5-amino-1-(5''-phospho-D-ribosyl)-4-imidazolecarboxamide (R04640, EC 5.3.1.16). Catalysed by phosphoribosyl isomerase A: priA (NMP99_05940).
Step 5: N-(5'-Phospho-D-1'-ribulosylformimino)-5-amino-1-(5''-phospho-D-ribosyl)-4-imidazolecarboxamide => D-erythro-1-(Imidazol-4-yl)glycerol 3-phosphate. N-(5'-Phospho-D-1'-ribulosylformimino)-5-amino-1-(5''-phospho-D-ribosyl)-4-imidazolecarboxamide + L-Glutamine <=> D-erythro-1-(Imidazol-4-yl)glycerol 3-phosphate + 1-(5'-Phosphoribosyl)-5-amino-4-imidazolecarboxamide + L-Glutamate (R04558, EC 4.3.2.10). Catalysed by imidazole glycerol-phosphate synthase subunit HisF: hisF (NMP99_10075); imidazole glycerol-phosphate synthase subunit HisH: hisH (NMP99_05935).
Step 6: D-erythro-1-(Imidazol-4-yl)glycerol 3-phosphate => 3-(Imidazol-4-yl)-2-oxopropyl phosphate. D-erythro-1-(Imidazol-4-yl)glycerol 3-phosphate <=> 3-(Imidazol-4-yl)-2-oxopropyl phosphate + H2O (R03457, EC 4.2.1.19). Catalysed by imidazoleglycerol-phosphate dehydratase: hisB (NMP99_05930).
Step 7: 3-(Imidazol-4-yl)-2-oxopropyl phosphate <=> L-Histidinol phosphate. L-Histidinol phosphate + 2-Oxoglutarate <=> 3-(Imidazol-4-yl)-2-oxopropyl phosphate + L-Glutamate (R03243, EC 2.6.1.9). Catalysed by histidinol-phosphate aminotransferase: NMP99_05925, hisC (NMP99_09315), NMP99_14800.
Step 8: L-Histidinol phosphate => L-Histidinol. L-Histidinol phosphate + H2O <=> L-Histidinol + Orthophosphate (R03013, EC 3.1.3.15). Catalysed by histidinol-phosphatase: NMP99_06500.
Step 9: L-Histidinol => L-Histidinal. L-Histidinol + NAD+ <=> L-Histidinal + NADH + H+ (R03012, EC 1.1.1.23). Catalysed by histidinol dehydrogenase: hisD (NMP99_10550).
Step 10: L-Histidinal => L-Histidine. L-Histidinal + H2O + NAD+ <=> L-Histidine + NADH + H+ (R01163, EC 1.1.1.23). Catalysed by histidinol dehydrogenase: hisD.

Reaction sequence 2 (genes listed for only part of it):
Step 1: L-Histidine => Urocanate. L-Histidine <=> Urocanate + Ammonia (R01168, EC 4.3.1.3). Catalysed by histidine ammonia-lyase: hutH (NMP99_14095).
Step 2: Urocanate => 4-Imidazolone-5-propanoate. 4-Imidazolone-5-propanoate <=> Urocanate + H2O (R02914, EC 4.2.1.49). Catalysed by urocanate hydratase: NMP99_14070.
Step 3: 4-Imidazolone-5-propanoate => N-Formimino-L-glutamate. 4-Imidazolone-5-propanoate + H2O <=> N-Formimino-L-glutamate (R02288, EC 3.5.2.7). Catalysed by imidazolonepropionase: hutI (NMP99_04995).
Step 4: N-Formimino-L-glutamate => N-Formyl-L-glutamate. Reaction R02286.
Step 5: N-Formyl-L-glutamate => L-Glutamate. Reaction R00525.
Alternative to steps 4-5: N-Formimino-L-glutamate => L-Glutamate. N-Formimino-L-glutamate + H2O <=> L-Glutamate + Formamide (R02285, EC 3.5.3.8). Catalysed by formiminoglutamase: hutG (NMP99_14180).

Further reactions:
Imidazole-4-acetaldehyde => Imidazole-4-acetate. Imidazole-4-acetaldehyde + NAD+ + H2O <=> Imidazole-4-acetate + NADH + H+ (R04065, EC 1.2.1.3). Catalysed by aldehyde dehydrogenase (NAD+): NMP99_00365.

The pathway described above: Histidine metabolism - Glutamicibacter mishrai
KEGG pathway gmi00340
Class: Metabolism > Amino acid metabolism

Modules complete in this genome:
Histidine biosynthesis, PRPP => histidine (M00026)
Histidine degradation, histidine => N-formiminoglutamate => glutamate (M00045)
